Organism: Beta vulgaris subsp. vulgaris
Source: SugarbeetCyc enzyme list, placed on PMN pathways by enzyme name (computationally predicted pathway/genome database)

Reaction steps:
1. L-glutamate + ATP => γ-L-glutamyl 5-phosphate + ADP (EC 2.7.2.11)
   enzyme: glutamate 5-kinase, encoded by BV7_164640_WEIO, BV2_025540_OTIG, BV2_039000_CNCE, BV_012590_WZIT
2. γ-L-glutamyl 5-phosphate + NADPH + H+ => L-glutamate 5-semialdehyde + phosphate + NADP+ (EC 1.2.1.41)
   enzyme: glutamate-5-semialdehyde dehydrogenase, encoded by BV7_164640_WEIO, BV2_025540_OTIG, BV2_039000_CNCE, BV_012590_WZIT
3. L-glutamate 5-semialdehyde <=> H+ + H2O + (S)-1-pyrroline-5-carboxylate (spontaneous)
4. (S)-1-pyrroline-5-carboxylate + NAD(P)H + 2 H+ => L-proline + NAD(P)+ (EC 1.5.1.2)
   enzyme: pyrroline-5-carboxylate reductase, encoded by BV3_062510_JYCE

Genes (5): BV7_164640_WEIO, BV2_025540_OTIG, BV2_039000_CNCE, BV_012590_WZIT, BV3_062510_JYCE

The pathway described above is: L-proline biosynthesis I

Identifier: PROSYN-PWY
Pathway class: L-proline Biosynthesis
Linked pathways: L-glutamate -> L-glutamate Biosynthesis
Evidence in the reference record: experimental
